Organism: Vaccinium macrocarpon
Source: MapMan bin assignment (PLAZA 5.0)

Genes assigned to this bin (1):
- vmacro17878

MapMan bin: Photosynthesis > photophosphorylation > photosystem II > PS-II complex > oxygen-evolving center (OEC) extrinsic components > component OEC33/PsbO
Identifier: 1.1.1.2.2.1
Parent bin: Photosynthesis > photophosphorylation > photosystem II > PS-II complex > oxygen-evolving center (OEC) extrinsic components
